Riboflavin biosynthesis in Campylobacter corcagiensis

Class: Cofactor biosynthesis. Proteins placed by automatic annotation (unreviewed entries).

Sub-pathway: 2-hydroxy-3-oxobutyl phosphate from D-ribulose 5-phosphate
Step 1 of 1: 3,4-dihydroxy-2-butanone-4-phosphate synthase (EC 4.1.99.12). Genes: IMC76_00385 (A0A7M1LIG2)
  D-ribulose 5-phosphate = (2S)-2-hydroxy-3-oxobutyl phosphate + formate + H(+) [RHEA:18457]

Sub-pathway: 5-amino-6-(D-ribitylamino)uracil from GTP
Step 1 of 4: GTP cyclohydrolase II (EC 3.5.4.25). Genes: ribA (IMC76_01660, A0A7M1LG31)
  GTP + 4 H2O = 2,5-diamino-6-hydroxy-4-(5-phosphoribosylamino)-pyrimidine + formate + 2 phosphate + 3 H(+) [RHEA:23704]

Sub-pathway: riboflavin from 2-hydroxy-3-oxobutyl phosphate and 5-amino-6-(D-ribitylamino)uracil
Step 1 of 2: 6,7-dimethyl-8-ribityllumazine synthase (EC 2.5.1.78). Genes: ribH (IMC76_01915, A0A7M1LGL9)
  (2S)-2-hydroxy-3-oxobutyl phosphate + 5-amino-6-(D-ribitylamino)uracil = 6,7-dimethyl-8-(1-D-ribityl)lumazine + phosphate + 2 H2O + H(+) [RHEA:26152]

Not placed at a step:
Other members. Genes: ribD (IMC76_01425, A0A7M1LG18)
